Clusters of the STRING functional association network
Organism: Aspergillus sclerotialis

Proton-transporting ATP synthase complex, and Proton export across plasma membrane: PHISCL_10663 (Plasma membrane); PHISCL_09826 (Inorganic pyrophosphatase); PHISCL_10696 (Plasma membrane); PHISCL_08004 (Plasma membrane ATPase); PHISCL_07030 (Uncharacterized protein); PHISCL_10269 (ATP-synt_C domain-containing protein); PHISCL_06647 (Uncharacterized protein); PHISCL_10009 (Uncharacterized protein); PHISCL_07987 (ATP synthase subunit alpha); PHISCL_06902 (Uncharacterized protein); PHISCL_05705 (Uncharacterized protein); PHISCL_08490 (Plasma membrane ATPase); PHISCL_04543 (Plasma membrane ATPase); PHISCL_07411 (ATP-synt_DE_N domain-containing protein); PHISCL_02519 (Uncharacterized protein); PHISCL_01555 (ATP synthase subunit d, mitochondrial); PHISCL_01973 (Uncharacterized protein); PHISCL_01170 (Inorganic pyrophosphatase); PHISCL_00118 (Uncharacterized protein); PHISCL_05812 (ATP synthase subunit beta); PHISCL_05014 (ATP synthase subunit gamma); PHISCL_00243 (Uncharacterized protein); PHISCL_00103 (Uncharacterized protein); PHISCL_01974 (Uncharacterized protein)
Proton-transporting ATP synthase complex: PHISCL_07030 (Uncharacterized protein); PHISCL_10269 (ATP-synt_C domain-containing protein); PHISCL_06647 (Uncharacterized protein); PHISCL_07987 (ATP synthase subunit alpha); PHISCL_06902 (Uncharacterized protein); PHISCL_05705 (Uncharacterized protein); PHISCL_07411 (ATP-synt_DE_N domain-containing protein); PHISCL_02519 (Uncharacterized protein); PHISCL_01555 (ATP synthase subunit d, mitochondrial); PHISCL_01973 (Uncharacterized protein); PHISCL_00118 (Uncharacterized protein); PHISCL_05812 (ATP synthase subunit beta); PHISCL_05014 (ATP synthase subunit gamma); PHISCL_00243 (Uncharacterized protein); PHISCL_01974 (Uncharacterized protein)
Proton-transporting ATP synthase complex: PHISCL_10269 (ATP-synt_C domain-containing protein); PHISCL_06647 (Uncharacterized protein); PHISCL_07987 (ATP synthase subunit alpha); PHISCL_05705 (Uncharacterized protein); PHISCL_07411 (ATP-synt_DE_N domain-containing protein); PHISCL_01555 (ATP synthase subunit d, mitochondrial); PHISCL_00118 (Uncharacterized protein); PHISCL_05812 (ATP synthase subunit beta); PHISCL_05014 (ATP synthase subunit gamma); PHISCL_01974 (Uncharacterized protein)
Proton-transporting ATP synthase complex, catalytic core F(1): PHISCL_07987 (ATP synthase subunit alpha); PHISCL_05705 (Uncharacterized protein); PHISCL_07411 (ATP-synt_DE_N domain-containing protein); PHISCL_05014 (ATP synthase subunit gamma); PHISCL_01974 (Uncharacterized protein)
P-type ATPase, subfamily IIIA, and Inorganic pyrophosphatase: PHISCL_09826 (Inorganic pyrophosphatase); PHISCL_08004 (Plasma membrane ATPase); PHISCL_08490 (Plasma membrane ATPase); PHISCL_04543 (Plasma membrane ATPase); PHISCL_01170 (Inorganic pyrophosphatase)
Ion channel, and Potassium ion import across plasma membrane: PHISCL_10134 (Potassium channel); PHISCL_07477 (Uncharacterized protein); PHISCL_05663 (Potassium channel); PHISCL_03054 (Uncharacterized protein); PHISCL_01673 (Potassium); PHISCL_04517 (Potassium uptake transporter)
Ion transport by P-type ATPases, and Metal ion:proton antiporter activity: PHISCL_11271 (P-type ATPase); PHISCL_11051 (Uncharacterized protein); PHISCL_11043 (P-type ATPase); PHISCL_10827 (Phospholipid-transporting ATPase); PHISCL_10767 (P-type ATPase); PHISCL_10243 (Uncharacterized protein); PHISCL_10170 (Sodium/hydrogen exchanger family); PHISCL_10856 (P-type ATPase); cprA (NADPH--cytochrome P450 reductase); PHISCL_08844 (Na H antiporter); PHISCL_07750 (Zn(2)-C6 fungal-type domain-containing protein); PHISCL_07600 (LEM3 CDC50 family protein); PHISCL_08202 (Transporter); PHISCL_06758 (Uncharacterized protein); PHISCL_07529 (Sodium calcium exchanger protein); PHISCL_06874 (Uncharacterized protein); PHISCL_06306 (UPF0016 domain protein); PHISCL_06206 (Potassium ion channel Yvc1); PHISCL_06994 (Cation transporting ATPase); PHISCL_06928 (Uncharacterized protein); PHISCL_06433 (P-type ATPase); PHISCL_04813 (Vacuolar H Ca2 exchanger); PHISCL_05493 (Sodium/hydrogen exchanger); PHISCL_08203 (Transporter); PHISCL_04919 (Na H antiporter); PHISCL_04739 (Calcium-transporting ATPase); PHISCL_10100 (P-type ATPase); PHISCL_04638 (SCP domain-containing protein); PHISCL_04550 (Transporter); PHISCL_08580 (Phospholipid-transporting ATPase); PHISCL_03157 (Phospholipid-transporting ATPase); PHISCL_06899 (Na H antiporter); PHISCL_03355 (F-box domain-containing protein); PHISCL_02679 (Plasma membrane antiporter); PHISCL_03460 (Uncharacterized protein); PHISCL_07594 (Uncharacterized protein); PHISCL_02542 (Vacuolar calcium ion transporter); PHISCL_01727 (Uncharacterized protein); PHISCL_07599 (SWIRM domain-containing protein); PHISCL_05131 (Uncharacterized protein); PHISCL_06084 (F-box domain-containing protein); PHISCL_01287 (Calcium-transporting ATPase); PHISCL_06920 (Cation-transporting ATPase); PHISCL_01123 (P-type ATPase); PHISCL_04256 (Transporter); PHISCL_06434 (P-type ATPase); PHISCL_00838 (P-type ATPase); PHISCL_04011 (Uncharacterized protein); PHISCL_02468 (Calcium-transporting ATPase); PHISCL_03951 (C2H2 type zinc finger); PHISCL_01723 (P-type ATPase); PHISCL_02610 (Phospholipid-transporting ATPase); PHISCL_01538 (P-type ATPase); PHISCL_01077 (Calcium-transporting ATPase); PHISCL_01574 (P-type ATPase)
Ion transport by P-type ATPases, and Solute:proton antiporter activity: PHISCL_11271 (P-type ATPase); PHISCL_11051 (Uncharacterized protein); PHISCL_11043 (P-type ATPase); PHISCL_10827 (Phospholipid-transporting ATPase); PHISCL_10767 (P-type ATPase); PHISCL_10243 (Uncharacterized protein); PHISCL_10170 (Sodium/hydrogen exchanger family); PHISCL_10856 (P-type ATPase); cprA (NADPH--cytochrome P450 reductase); PHISCL_07600 (LEM3 CDC50 family protein); PHISCL_08202 (Transporter); PHISCL_06758 (Uncharacterized protein); PHISCL_07529 (Sodium calcium exchanger protein); PHISCL_06874 (Uncharacterized protein); PHISCL_06306 (UPF0016 domain protein); PHISCL_06206 (Potassium ion channel Yvc1); PHISCL_06994 (Cation transporting ATPase); PHISCL_06433 (P-type ATPase); PHISCL_04813 (Vacuolar H Ca2 exchanger); PHISCL_05493 (Sodium/hydrogen exchanger); PHISCL_08203 (Transporter); PHISCL_04739 (Calcium-transporting ATPase); PHISCL_10100 (P-type ATPase); PHISCL_08580 (Phospholipid-transporting ATPase); PHISCL_03157 (Phospholipid-transporting ATPase); PHISCL_06899 (Na H antiporter); PHISCL_02679 (Plasma membrane antiporter); PHISCL_02542 (Vacuolar calcium ion transporter); PHISCL_07599 (SWIRM domain-containing protein); PHISCL_01287 (Calcium-transporting ATPase); PHISCL_06920 (Cation-transporting ATPase); PHISCL_01123 (P-type ATPase); PHISCL_04256 (Transporter); PHISCL_06434 (P-type ATPase); PHISCL_00838 (P-type ATPase); PHISCL_04011 (Uncharacterized protein); PHISCL_02468 (Calcium-transporting ATPase); PHISCL_03951 (C2H2 type zinc finger); PHISCL_01723 (P-type ATPase); PHISCL_02610 (Phospholipid-transporting ATPase); PHISCL_01538 (P-type ATPase); PHISCL_01077 (Calcium-transporting ATPase); PHISCL_01574 (P-type ATPase)
Ion transport by P-type ATPases, and Solute:proton antiporter activity: PHISCL_11271 (P-type ATPase); PHISCL_11051 (Uncharacterized protein); PHISCL_11043 (P-type ATPase); PHISCL_10827 (Phospholipid-transporting ATPase); PHISCL_10767 (P-type ATPase); PHISCL_10243 (Uncharacterized protein); PHISCL_10170 (Sodium/hydrogen exchanger family); PHISCL_10856 (P-type ATPase); cprA (NADPH--cytochrome P450 reductase); PHISCL_07600 (LEM3 CDC50 family protein); PHISCL_07529 (Sodium calcium exchanger protein); PHISCL_06306 (UPF0016 domain protein); PHISCL_06994 (Cation transporting ATPase); PHISCL_06433 (P-type ATPase); PHISCL_04813 (Vacuolar H Ca2 exchanger); PHISCL_05493 (Sodium/hydrogen exchanger); PHISCL_04739 (Calcium-transporting ATPase); PHISCL_10100 (P-type ATPase); PHISCL_08580 (Phospholipid-transporting ATPase); PHISCL_03157 (Phospholipid-transporting ATPase); PHISCL_06899 (Na H antiporter); PHISCL_02679 (Plasma membrane antiporter); PHISCL_02542 (Vacuolar calcium ion transporter); PHISCL_07599 (SWIRM domain-containing protein); PHISCL_01287 (Calcium-transporting ATPase); PHISCL_01123 (P-type ATPase); PHISCL_04256 (Transporter); PHISCL_06434 (P-type ATPase); PHISCL_00838 (P-type ATPase); PHISCL_04011 (Uncharacterized protein); PHISCL_02468 (Calcium-transporting ATPase); PHISCL_03951 (C2H2 type zinc finger); PHISCL_01723 (P-type ATPase); PHISCL_02610 (Phospholipid-transporting ATPase); PHISCL_01538 (P-type ATPase); PHISCL_01077 (Calcium-transporting ATPase); PHISCL_01574 (P-type ATPase)
P-type calcium transporter activity, and Sodium/calcium exchanger protein: PHISCL_11043 (P-type ATPase); PHISCL_10767 (P-type ATPase); PHISCL_10170 (Sodium/hydrogen exchanger family); PHISCL_10856 (P-type ATPase); cprA (NADPH--cytochrome P450 reductase); PHISCL_07529 (Sodium calcium exchanger protein); PHISCL_06306 (UPF0016 domain protein); PHISCL_06994 (Cation transporting ATPase); PHISCL_06433 (P-type ATPase); PHISCL_04813 (Vacuolar H Ca2 exchanger); PHISCL_05493 (Sodium/hydrogen exchanger); PHISCL_04739 (Calcium-transporting ATPase); PHISCL_06899 (Na H antiporter); PHISCL_02679 (Plasma membrane antiporter); PHISCL_02542 (Vacuolar calcium ion transporter); PHISCL_01287 (Calcium-transporting ATPase); PHISCL_04256 (Transporter); PHISCL_06434 (P-type ATPase); PHISCL_00838 (P-type ATPase); PHISCL_04011 (Uncharacterized protein); PHISCL_02468 (Calcium-transporting ATPase); PHISCL_03951 (C2H2 type zinc finger); PHISCL_01723 (P-type ATPase); PHISCL_01538 (P-type ATPase); PHISCL_01077 (Calcium-transporting ATPase)
P-type calcium transporter activity, and Calcium/proton exchanger: PHISCL_11043 (P-type ATPase); PHISCL_10767 (P-type ATPase); cprA (NADPH--cytochrome P450 reductase); PHISCL_06306 (UPF0016 domain protein); PHISCL_06994 (Cation transporting ATPase); PHISCL_04813 (Vacuolar H Ca2 exchanger); PHISCL_04739 (Calcium-transporting ATPase); PHISCL_02542 (Vacuolar calcium ion transporter); PHISCL_01287 (Calcium-transporting ATPase); PHISCL_04256 (Transporter); PHISCL_06434 (P-type ATPase); PHISCL_00838 (P-type ATPase); PHISCL_04011 (Uncharacterized protein); PHISCL_02468 (Calcium-transporting ATPase); PHISCL_01723 (P-type ATPase); PHISCL_01077 (Calcium-transporting ATPase)
P-type calcium transporter activity, and Calcium/proton exchanger: PHISCL_11043 (P-type ATPase); PHISCL_10767 (P-type ATPase); PHISCL_06306 (UPF0016 domain protein); PHISCL_06994 (Cation transporting ATPase); PHISCL_04739 (Calcium-transporting ATPase); PHISCL_02542 (Vacuolar calcium ion transporter); PHISCL_04256 (Transporter); PHISCL_04011 (Uncharacterized protein); PHISCL_01723 (P-type ATPase); PHISCL_01077 (Calcium-transporting ATPase)
Platelet calcium homeostasis, and Manganese ion transmembrane transport: PHISCL_11043 (P-type ATPase); PHISCL_10767 (P-type ATPase); PHISCL_06306 (UPF0016 domain protein); PHISCL_04739 (Calcium-transporting ATPase); PHISCL_01723 (P-type ATPase)
Cation/H+ exchanger, and Sodium/Calcium exchangers: PHISCL_10170 (Sodium/hydrogen exchanger family); PHISCL_10856 (P-type ATPase); PHISCL_07529 (Sodium calcium exchanger protein); PHISCL_06433 (P-type ATPase); PHISCL_05493 (Sodium/hydrogen exchanger); PHISCL_06899 (Na H antiporter); PHISCL_02679 (Plasma membrane antiporter)
Mixed, incl. Gamma-glutamyl cyclotransferase-like, and HECT domain: PHISCL_11081 (E3 ubiquitin-protein ligase); PHISCL_10721 (Uncharacterized protein); PHISCL_10684 (Uncharacterized protein); PHISCL_10139 (Pkinase_fungal domain-containing protein); PHISCL_10118 (Receptor); PHISCL_07867 (E3 ubiquitin-protein ligase); PHISCL_07203 (Finger domain protein); PHISCL_10852 (Uncharacterized protein); PHISCL_04322 (Uncharacterized protein); PHISCL_03281 (C2H2-type domain-containing protein); PHISCL_04470 (CENP-T_C domain-containing protein); PHISCL_03165 (Uncharacterized protein); PHISCL_06777 (Isochorismatase family hydrolase); PHISCL_01054 (Cellular morphogenesis protein); PHISCL_00057 (DUF1680 domain protein); PHISCL_03656 (AIG2-like family)
ATPase-coupled intramembrane lipid transporter activity, and SWIRM domain: PHISCL_11051 (Uncharacterized protein); PHISCL_10827 (Phospholipid-transporting ATPase); PHISCL_10243 (Uncharacterized protein); PHISCL_07600 (LEM3 CDC50 family protein); PHISCL_10100 (P-type ATPase); PHISCL_08580 (Phospholipid-transporting ATPase); PHISCL_03157 (Phospholipid-transporting ATPase); PHISCL_07599 (SWIRM domain-containing protein); PHISCL_02610 (Phospholipid-transporting ATPase); PHISCL_01574 (P-type ATPase)
ATPase-coupled intramembrane lipid transporter activity: PHISCL_11051 (Uncharacterized protein); PHISCL_10827 (Phospholipid-transporting ATPase); PHISCL_07600 (LEM3 CDC50 family protein); PHISCL_10100 (P-type ATPase); PHISCL_01574 (P-type ATPase)
Gamma-glutamyl cyclotransferase-like, and Regulation of establishment or maintenance of cell polarity: PHISCL_07867 (E3 ubiquitin-protein ligase); PHISCL_04322 (Uncharacterized protein); PHISCL_03281 (C2H2-type domain-containing protein); PHISCL_01054 (Cellular morphogenesis protein); PHISCL_03656 (AIG2-like family)
Calcium:proton antiporter activity, and eNOS activation: PHISCL_07750 (Zn(2)-C6 fungal-type domain-containing protein); PHISCL_06928 (Uncharacterized protein); PHISCL_04550 (Transporter); PHISCL_03355 (F-box domain-containing protein); PHISCL_03460 (Uncharacterized protein); PHISCL_07594 (Uncharacterized protein); PHISCL_05131 (Uncharacterized protein); PHISCL_06084 (F-box domain-containing protein)
Mechanosensitive ion channel, and Potassium:proton antiporter activity: PHISCL_09862 (K homeostasis protein Kha1); PHISCL_08066 (Mechanosensitive ion channel protein); PHISCL_10768 (Uncharacterized protein); PHISCL_10016 (Uncharacterized protein); PHISCL_06182 (Mechanosensitive ion channel protein); PHISCL_01839 (DEAD DEAH box helicase); PHISCL_02596 (Mechanosensitive ion channel protein)
Amino acid transporter, transmembrane domain, and Amino acids regulate mTORC1: PHISCL_10471 (Aa_trans domain-containing protein); PHISCL_10174 (UDENN FLCN/SMCR8-type domain-containing protein); PHISCL_10760 (CRIM domain-containing protein); PHISCL_09777 (Mitochondrial 2-oxodicarboxylate carrier); PHISCL_08731 (Amino acid transporter); PHISCL_08946 (GTP-binding protein); PHISCL_09272 (Amino acid transporter); PHISCL_08499 (Aa_trans domain-containing protein); PHISCL_09076 (Amino acid transporter); PHISCL_08225 (WD repeat-containing protein mip1); PHISCL_08024 (Uncharacterized protein); PHISCL_07924 (Aa_trans domain-containing protein); PHISCL_07840 (Methyltranfer_dom domain-containing protein); PHISCL_07912 (Protein transport protein LST8); PHISCL_06845 (Zinc_ribbon_16 domain-containing protein); PHISCL_06351 (Exosome complex exonuclease Rrp6); PHISCL_07107 (Uncharacterized protein); PHISCL_08077 (Aa_trans domain-containing protein); PHISCL_11088 (Protein transport protein LST8); PHISCL_05787 (Aa_trans domain-containing protein); PHISCL_05337 (Uncharacterized protein); PHISCL_04970 (Serine/threonine-protein kinase TOR); PHISCL_06783 (Uncharacterized protein); PHISCL_08316 (Uncharacterized protein); PHISCL_07959 (WD repeat protein); PHISCL_03874 (Aa_trans domain-containing protein); PHISCL_03935 (Aa_trans domain-containing protein); PHISCL_05604 (Uncharacterized protein); PHISCL_03857 (Nitrogen permease regulator); PHISCL_03513 (Uncharacterized protein); PHISCL_03397 (Uncharacterized protein); PHISCL_03171 (Uncharacterized protein); PHISCL_06849 (Vacuolar membrane-associated protein iml1); PHISCL_03936 (Aa_trans domain-containing protein); PHISCL_03514 (Uncharacterized protein); PHISCL_02716 (Aa_trans domain-containing protein); PHISCL_02569 (Aa_trans domain-containing protein); PHISCL_02361 (Mitochondrial inner membrane protease subunit); PHISCL_02056 (Cytosolic regulator Pianissimo); PHISCL_02019 (Aa_trans domain-containing protein); PHISCL_03511 (Amino acid transporter); PHISCL_02057 (Cytosolic regulator Pianissimo); PHISCL_07606 (WD repeat protein); PHISCL_01539 (Zn(2)-C6 fungal-type domain-containing protein); PHISCL_06559 (Aa_trans domain-containing protein); PHISCL_01358 (Non-specific serine/threonine protein kinase); PHISCL_03088 (Transcription factor); PHISCL_06406 (Rheb small monomeric GTPase); PHISCL_04320 (Aa_trans domain-containing protein); PHISCL_00003 (Aa_trans domain-containing protein); PHISCL_05935 (GTP-binding protein); PHISCL_05528 (Amino acid transporter); PHISCL_05477 (Aa_trans domain-containing protein); PHISCL_03183 (Amino acid transporter); PHISCL_01992 (GTPase Activating Protein); PHISCL_00462 (Uncharacterized protein)
L-amino acid transport, and Amino acids regulate mTORC1: PHISCL_10471 (Aa_trans domain-containing protein); PHISCL_10174 (UDENN FLCN/SMCR8-type domain-containing protein); PHISCL_10760 (CRIM domain-containing protein); PHISCL_09777 (Mitochondrial 2-oxodicarboxylate carrier); PHISCL_08731 (Amino acid transporter); PHISCL_08946 (GTP-binding protein); PHISCL_09272 (Amino acid transporter); PHISCL_08499 (Aa_trans domain-containing protein); PHISCL_09076 (Amino acid transporter); PHISCL_08225 (WD repeat-containing protein mip1); PHISCL_08024 (Uncharacterized protein); PHISCL_07924 (Aa_trans domain-containing protein); PHISCL_07840 (Methyltranfer_dom domain-containing protein); PHISCL_07912 (Protein transport protein LST8); PHISCL_06845 (Zinc_ribbon_16 domain-containing protein); PHISCL_06351 (Exosome complex exonuclease Rrp6); PHISCL_07107 (Uncharacterized protein); PHISCL_11088 (Protein transport protein LST8); PHISCL_05337 (Uncharacterized protein); PHISCL_04970 (Serine/threonine-protein kinase TOR); PHISCL_06783 (Uncharacterized protein); PHISCL_08316 (Uncharacterized protein); PHISCL_07959 (WD repeat protein); PHISCL_03874 (Aa_trans domain-containing protein); PHISCL_03935 (Aa_trans domain-containing protein); PHISCL_05604 (Uncharacterized protein); PHISCL_03857 (Nitrogen permease regulator); PHISCL_03513 (Uncharacterized protein); PHISCL_03397 (Uncharacterized protein); PHISCL_03171 (Uncharacterized protein); PHISCL_06849 (Vacuolar membrane-associated protein iml1); PHISCL_03936 (Aa_trans domain-containing protein); PHISCL_03514 (Uncharacterized protein); PHISCL_02716 (Aa_trans domain-containing protein); PHISCL_02569 (Aa_trans domain-containing protein); PHISCL_02361 (Mitochondrial inner membrane protease subunit); PHISCL_02056 (Cytosolic regulator Pianissimo); PHISCL_02019 (Aa_trans domain-containing protein); PHISCL_03511 (Amino acid transporter); PHISCL_02057 (Cytosolic regulator Pianissimo); PHISCL_07606 (WD repeat protein); PHISCL_01539 (Zn(2)-C6 fungal-type domain-containing protein); PHISCL_01358 (Non-specific serine/threonine protein kinase); PHISCL_03088 (Transcription factor); PHISCL_06406 (Rheb small monomeric GTPase); PHISCL_05935 (GTP-binding protein); PHISCL_05528 (Amino acid transporter); PHISCL_05477 (Aa_trans domain-containing protein); PHISCL_03183 (Amino acid transporter); PHISCL_01992 (GTPase Activating Protein); PHISCL_00462 (Uncharacterized protein)
Amino acids regulate mTORC1, and L-amino acid transport: PHISCL_10471 (Aa_trans domain-containing protein); PHISCL_10174 (UDENN FLCN/SMCR8-type domain-containing protein); PHISCL_10760 (CRIM domain-containing protein); PHISCL_08731 (Amino acid transporter); PHISCL_08946 (GTP-binding protein); PHISCL_09272 (Amino acid transporter); PHISCL_08499 (Aa_trans domain-containing protein); PHISCL_09076 (Amino acid transporter); PHISCL_08225 (WD repeat-containing protein mip1); PHISCL_08024 (Uncharacterized protein); PHISCL_07924 (Aa_trans domain-containing protein); PHISCL_07840 (Methyltranfer_dom domain-containing protein); PHISCL_07912 (Protein transport protein LST8); PHISCL_06845 (Zinc_ribbon_16 domain-containing protein); PHISCL_06351 (Exosome complex exonuclease Rrp6); PHISCL_07107 (Uncharacterized protein); PHISCL_11088 (Protein transport protein LST8); PHISCL_05337 (Uncharacterized protein); PHISCL_04970 (Serine/threonine-protein kinase TOR); PHISCL_06783 (Uncharacterized protein); PHISCL_08316 (Uncharacterized protein); PHISCL_07959 (WD repeat protein); PHISCL_03935 (Aa_trans domain-containing protein); PHISCL_05604 (Uncharacterized protein); PHISCL_03857 (Nitrogen permease regulator); PHISCL_03513 (Uncharacterized protein); PHISCL_03397 (Uncharacterized protein); PHISCL_03171 (Uncharacterized protein); PHISCL_06849 (Vacuolar membrane-associated protein iml1); PHISCL_03936 (Aa_trans domain-containing protein); PHISCL_03514 (Uncharacterized protein); PHISCL_02716 (Aa_trans domain-containing protein); PHISCL_02361 (Mitochondrial inner membrane protease subunit); PHISCL_02056 (Cytosolic regulator Pianissimo); PHISCL_02019 (Aa_trans domain-containing protein); PHISCL_03511 (Amino acid transporter); PHISCL_02057 (Cytosolic regulator Pianissimo); PHISCL_07606 (WD repeat protein); PHISCL_01539 (Zn(2)-C6 fungal-type domain-containing protein); PHISCL_01358 (Non-specific serine/threonine protein kinase); PHISCL_03088 (Transcription factor); PHISCL_06406 (Rheb small monomeric GTPase); PHISCL_05935 (GTP-binding protein); PHISCL_05528 (Amino acid transporter); PHISCL_01992 (GTPase Activating Protein); PHISCL_00462 (Uncharacterized protein)
Amino acids regulate mTORC1, and L-amino acid transport: PHISCL_10471 (Aa_trans domain-containing protein); PHISCL_10760 (CRIM domain-containing protein); PHISCL_08731 (Amino acid transporter); PHISCL_08946 (GTP-binding protein); PHISCL_09272 (Amino acid transporter); PHISCL_09076 (Amino acid transporter); PHISCL_08225 (WD repeat-containing protein mip1); PHISCL_08024 (Uncharacterized protein); PHISCL_07924 (Aa_trans domain-containing protein); PHISCL_07840 (Methyltranfer_dom domain-containing protein); PHISCL_07912 (Protein transport protein LST8); PHISCL_06845 (Zinc_ribbon_16 domain-containing protein); PHISCL_06351 (Exosome complex exonuclease Rrp6); PHISCL_11088 (Protein transport protein LST8); PHISCL_05337 (Uncharacterized protein); PHISCL_04970 (Serine/threonine-protein kinase TOR); PHISCL_06783 (Uncharacterized protein); PHISCL_08316 (Uncharacterized protein); PHISCL_07959 (WD repeat protein); PHISCL_03935 (Aa_trans domain-containing protein); PHISCL_05604 (Uncharacterized protein); PHISCL_03857 (Nitrogen permease regulator); PHISCL_03513 (Uncharacterized protein); PHISCL_03397 (Uncharacterized protein); PHISCL_03171 (Uncharacterized protein); PHISCL_06849 (Vacuolar membrane-associated protein iml1); PHISCL_03936 (Aa_trans domain-containing protein); PHISCL_03514 (Uncharacterized protein); PHISCL_02361 (Mitochondrial inner membrane protease subunit); PHISCL_02056 (Cytosolic regulator Pianissimo); PHISCL_02019 (Aa_trans domain-containing protein); PHISCL_03511 (Amino acid transporter); PHISCL_02057 (Cytosolic regulator Pianissimo); PHISCL_07606 (WD repeat protein); PHISCL_01539 (Zn(2)-C6 fungal-type domain-containing protein); PHISCL_01358 (Non-specific serine/threonine protein kinase); PHISCL_06406 (Rheb small monomeric GTPase); PHISCL_05935 (GTP-binding protein); PHISCL_05528 (Amino acid transporter); PHISCL_01992 (GTPase Activating Protein); PHISCL_00462 (Uncharacterized protein)
Amino acids regulate mTORC1, and TORC2 complex: PHISCL_10760 (CRIM domain-containing protein); PHISCL_08731 (Amino acid transporter); PHISCL_08946 (GTP-binding protein); PHISCL_09272 (Amino acid transporter); PHISCL_09076 (Amino acid transporter); PHISCL_08225 (WD repeat-containing protein mip1); PHISCL_08024 (Uncharacterized protein); PHISCL_07840 (Methyltranfer_dom domain-containing protein); PHISCL_07912 (Protein transport protein LST8); PHISCL_06845 (Zinc_ribbon_16 domain-containing protein); PHISCL_06351 (Exosome complex exonuclease Rrp6); PHISCL_11088 (Protein transport protein LST8); PHISCL_05337 (Uncharacterized protein); PHISCL_04970 (Serine/threonine-protein kinase TOR); PHISCL_06783 (Uncharacterized protein); PHISCL_08316 (Uncharacterized protein); PHISCL_07959 (WD repeat protein); PHISCL_05604 (Uncharacterized protein); PHISCL_03857 (Nitrogen permease regulator); PHISCL_03513 (Uncharacterized protein); PHISCL_03397 (Uncharacterized protein); PHISCL_06849 (Vacuolar membrane-associated protein iml1); PHISCL_03514 (Uncharacterized protein); PHISCL_02361 (Mitochondrial inner membrane protease subunit); PHISCL_02056 (Cytosolic regulator Pianissimo); PHISCL_03511 (Amino acid transporter); PHISCL_02057 (Cytosolic regulator Pianissimo); PHISCL_07606 (WD repeat protein); PHISCL_01358 (Non-specific serine/threonine protein kinase); PHISCL_06406 (Rheb small monomeric GTPase); PHISCL_05935 (GTP-binding protein); PHISCL_05528 (Amino acid transporter); PHISCL_01992 (GTPase Activating Protein); PHISCL_00462 (Uncharacterized protein)
